One subsystem of EMBL GEMs Altererythrobacter atlanticus 26DY36, a genome-scale metabolic model of Altererythrobacter atlanticus 26DY36: 55 reactions and 27 genes.
The model file names no subsystems; reactions are grouped by the subsystem or pathway that their identifiers have in BiGG, VMH, KEGG or MetaCyc, so a group may be only a fragment of its pathway.

reaction | equation | compartment | EC | gene rule | PMID
2 Phosphoglycolate transport inout via proton symport | H+ [extracellular space] + 2-Phosphoglycolate [extracellular space] ⇌ 2-Phosphoglycolate [cytosol] + H+ [cytosol] | several | - | - | -
Adenosine transport in via proton symport | Adenosine [extracellular space] + H+ [extracellular space] → Adenosine [cytosol] + H+ [cytosol] | several | - | WP_046902775.1 | -
Agmatine/putrescine antiporter (periplasm) | Putrescine [cytosol] + Agmatine [periplasm] ⇌ Agmatine [cytosol] + Putrescine [periplasm] | several | - | - | -
L-arabinose transport via proton symport | L-Arabinose [extracellular space] + H+ [extracellular space] ⇌ L-Arabinose [cytosol] + H+ [cytosol] | several | - | - | -
L aspartate reversible transport via proton symport | L-Aspartate [extracellular space] + H+ [extracellular space] ⇌ L-Aspartate [cytosol] + H+ [cytosol] | several | - | WP_046902868.1 | -
Calcium efflux  via ABC system | ATP [cytosol] + Calcium [cytosol] + H2O [cytosol] → ADP [cytosol] + H+ [cytosol] + Phosphate [cytosol] + Calcium [extracellular space] | several | 3.6.3, 3.6.3.8 | WP_046905298.1 | -
Cadmium transport out via ABC system | ATP [cytosol] + Cadmium [cytosol] + H2O [cytosol] → ADP [cytosol] + H+ [cytosol] + Phosphate [cytosol] + Cadmium [extracellular space] | several | 3.6.3.46 | WP_046903659.1 | -
Cadminum transport out via antiport | Cadmium [cytosol] + H+ [extracellular space] + Potassium [extracellular space] → H+ [cytosol] + Potassium [cytosol] + Cadmium [extracellular space] | several | - | WP_046903306.1 | -
Choline sulfate transport in via ABC system | ATP [cytosol] + H2O [cytosol] + Choline sulfate [extracellular space] → ADP [cytosol] + H+ [cytosol] + Phosphate [cytosol] + Choline sulfate [cytosol] | several | - | - | -
Citrate transport in via Mn complex | Citrate [extracellular space] + H+ [extracellular space] + Mn2+ [extracellular space] → Citrate [cytosol] + H+ [cytosol] + Mn2+ [cytosol] | several | - | - | -
Citrate transport in via Co complex | Citrate [extracellular space] + Co2+ [extracellular space] + H+ [extracellular space] → Citrate [cytosol] + Co2+ [cytosol] + H+ [cytosol] | several | - | - | -
COAt | CoA [extracellular space] ⇌ CoA [cytosol] | several | - | - | -
Cytidine transport in via proton symport | Cytidine [extracellular space] + H+ [extracellular space] → Cytidine [cytosol] + H+ [cytosol] | several | - | WP_046902775.1 | -
Diacetyl transport out via proton antiport | H+ [extracellular space] + Diacetyl [cytosol] → H+ [cytosol] + Diacetyl [extracellular space] | several | - | - | -
D-alanine transport via proton symport | D-Alanine [extracellular space] + H+ [extracellular space] ⇌ D-Alanine [cytosol] + H+ [cytosol] | several | - | WP_046904323.1 | -
D-serine transport via proton symport | H+ [extracellular space] + D-Serine [extracellular space] ⇌ H+ [cytosol] + D-Serine [cytosol] | several | - | WP_046904323.1 | -
DTMP transport inout via proton symport | DTMP [extracellular space] + H+ [extracellular space] ⇌ DTMP [cytosol] + H+ [cytosol] | several | - | - | -
1-deoxy-d-xyluose transport | 1-deoxy-D-xylulose [extracellular space] ⇌ 1-deoxy-D-xylulose [periplasm] | several | - | - | -
Iron (II) transport via ABC system | ATP [cytosol] + H2O [cytosol] + Fe2+ [extracellular space] → ADP [cytosol] + Fe2+ [cytosol] + H+ [cytosol] + Phosphate [cytosol] | several | - | WP_046903203.1 or WP_082347768.1 | -
Ferric iron uptake, plasma membrane | Fe3+ [extracellular space] → Fe3+ [cytosol] | several | - | - | -
Folate transport via proton simport | H+ [extracellular space] + Folate [extracellular space] ⇌ H+ [cytosol] + Folate [cytosol] | several | - | - | -
D-fructose transport via PEP:Pyr PTS | Phosphoenolpyruvate [cytosol] + D-Fructose [extracellular space] → D-Fructose 1-phosphate [cytosol] + Pyruvate [cytosol] | several | - | WP_046903907.1 | -
D-fructose transport in via proton symport (periplasm) | D-Fructose [periplasm] + H+ [periplasm] → D-Fructose [cytosol] + H+ [cytosol] | several | - | WP_046903851.1 | -
Fumarate reversible transport via symport | Fumarate [extracellular space] + H+ [extracellular space] ⇌ Fumarate [cytosol] + H+ [cytosol] | several | - | WP_046903448.1 | -
Glucose 1 phosphate transport via phosphate antiport | 2 Phosphate [cytosol] + D-Glucose 1-phosphate [extracellular space] → D-Glucose 1-phosphate [cytosol] + 2 Phosphate [extracellular space] | several | - | - | -
D galactose transport in via proton symport | D-Galactose [extracellular space] + H+ [extracellular space] → D-Galactose [cytosol] + H+ [cytosol] | several | - | WP_046903857.1 | -
D-galacturonate transport via proton symport, reversible | D-Galacturonate [extracellular space] + H+ [extracellular space] ⇌ D-Galacturonate [cytosol] + H+ [cytosol] | several | - | WP_046904280.1 | -
D-glucuronate transport via proton symport, reversible | D-Glucuronate [extracellular space] + H+ [extracellular space] ⇌ D-Glucuronate [cytosol] + H+ [cytosol] | several | - | WP_046904280.1 | -
L glutamate transport via proton symport  reversible | L-Glutamate [extracellular space] + H+ [extracellular space] ⇌ L-Glutamate [cytosol] + H+ [cytosol] | several | - | WP_046902868.1 or WP_046903448.1 | -
Na+/glutamate symport | L-Glutamate [extracellular space] + Sodium [extracellular space] → L-Glutamate [cytosol] + Sodium [cytosol] | several | - | WP_046903448.1 | -
Glycine betaine transport via proton symport, reversible | Glycine betaine [extracellular space] + H+ [extracellular space] ⇌ Glycine betaine [cytosol] + H+ [cytosol] | several | - | WP_046904435.1 | -
H2CO3TP | Carbonic acid [extracellular space] ⇌ Carbonic acid [cytosol] | several | - | - | -
Hexadecanoate transport via proton symport | H+ [periplasm] + Hexadecanoate (n-C16:0) [periplasm] → H+ [cytosol] + Hexadecanoate (n-C16:0) [cytosol] | several | - | - | -
Hexanesulfonate transport via ABC system | ATP [cytosol] + H2O [cytosol] + Hexanesulfonate [extracellular space] → ADP [cytosol] + H+ [cytosol] + Phosphate [cytosol] + Hexanesulfonate [cytosol] | several | - | - | -
Mercury transport | Hg2+ [extracellular space] ⇌ Hg2+ [cytosol] | several | - | - | -
L histidine reversible transport via proton symport | H+ [extracellular space] + L-Histidine [extracellular space] ⇌ H+ [cytosol] + L-Histidine [cytosol] | several | - | WP_046904683.1 | -
L malate reversible transport via proton symport | H+ [extracellular space] + L-Malate [extracellular space] ⇌ H+ [cytosol] + L-Malate [cytosol] | several | - | WP_046903448.1 | -
MAN1P transport inout via proton symport | H+ [extracellular space] + D-Mannose 1-phosphate [extracellular space] ⇌ H+ [cytosol] + D-Mannose 1-phosphate [cytosol] | several | - | - | -
Magnesium transport in/out via permease (no H+) | Magnesium [extracellular space] → Magnesium [cytosol] | several | - | WP_046903130.1 or WP_046904947.1 | -
Ammonia ireversible transport (periplasm) | H+ [periplasm] + Ammonium [periplasm] → H+ [cytosol] + Ammonium [cytosol] | several | - | WP_046904010.1 | -
Nickel transport via ABC system | ATP [cytosol] + H2O [cytosol] + Nickel [extracellular space] → ADP [cytosol] + H+ [cytosol] + Nickel [cytosol] + Phosphate [cytosol] | several | 3.6.3.24 | - | -
Nitrite transport in via proton symport, reversible | H+ [extracellular space] + Nitrite [extracellular space] ⇌ H+ [cytosol] + Nitrite [cytosol] | several | - | - | -
Ornithine transport in via proton symport | H+ [extracellular space] + L Ornithine [extracellular space] → H+ [cytosol] + L Ornithine [cytosol] | several | - | - | -
Phosphate transport via ABC system | ATP [cytosol] + H2O [cytosol] + Phosphate [extracellular space] → ADP [cytosol] + H+ [cytosol] + 2 Phosphate [cytosol] | several | 3.6.3.27 | WP_082348044.1 | -
SKMt2 | H+ [extracellular space] + Shikimate [extracellular space] ⇌ H+ [cytosol] + Shikimate [cytosol] | several | - | WP_046902592.1 | -
Sulfate transport in via proton symport | H+ [extracellular space] + Sulfate [extracellular space] → H+ [cytosol] + Sulfate [cytosol] | several | - | WP_046903934.1 or WP_046905228.1 | -
Sulfur diffusion | Sulfur [extracellular space] ⇌ Sulfur [cytosol] | several | - | none (spontaneous) | -
Thymidine transport in via proton symport | H+ [extracellular space] + Thymidine [extracellular space] → H+ [cytosol] + Thymidine [cytosol] | several | - | WP_046902775.1 | -
Oligo-xylan ABC transport | ATP [cytosol] + H2O [cytosol] + Xylan (4 backbone units, 1 glcur side chain) [extracellular space] → ADP [cytosol] + H+ [cytosol] + Phosphate [cytosol] + Xylan (4 backbone units, 1 glcur side chain) [cytosol] | several | - | - | -
Citrate transport in via Zn complex | Citrate [extracellular space] + H+ [extracellular space] + Zinc [extracellular space] → Citrate [cytosol] + H+ [cytosol] + Zinc [cytosol] | several | - | - | -
Zinc transport out via antiport | Zinc [cytosol] + H+ [extracellular space] + Potassium [extracellular space] → H+ [cytosol] + Potassium [cytosol] + Zinc [extracellular space] | several | - | WP_046903306.1 | -
Copper transport via ABC system | ATP [cytosol] + H2O [cytosol] + Cu2+ [extracellular space] → ADP [cytosol] + Cu2+ [cytosol] + H+ [cytosol] + Phosphate [cytosol] | several | 3.6.3.4 | WP_082348111.1 | -
Copper export via ATPase | ATP [cytosol] + Cu2+ [cytosol] + H2O [cytosol] → ADP [cytosol] + H+ [cytosol] + Phosphate [cytosol] + Cu2+ [extracellular space] | several | 3.6.3.4 | WP_046903033.1 or WP_046904116.1 or WP_082347976.1 or WP_082348111.1 | -
Nitrate transport in via proton symport | H+ [extracellular space] + Nitrate [extracellular space] → H+ [cytosol] + Nitrate [cytosol] | several | - | WP_082348037.1 | -
Nitrate transport in via proton symport | Nitrate [cytosol] + H+ [extracellular space] → H+ [cytosol] + Nitrate [extracellular space] | several | - | - | -

Subsystem: Transport